Riboflavin biosynthesis in Polaribacter atrinae

Class: Cofactor biosynthesis. Proteins placed by automatic annotation (unreviewed entries).

Sub-pathway: 2-hydroxy-3-oxobutyl phosphate from D-ribulose 5-phosphate
Step 1 of 1: 3,4-dihydroxy-2-butanone-4-phosphate synthase (EC 4.1.99.12). Genes: ribB (LPB303_10185, A0A176TBQ0), ribB (LPB303_01720, A0A176TET9)
  D-ribulose 5-phosphate = (2S)-2-hydroxy-3-oxobutyl phosphate + formate + H(+) [RHEA:18457]

Sub-pathway: 5-amino-6-(D-ribitylamino)uracil from GTP
Step 2 of 4: diaminohydroxyphosphoribosylaminopyrimidine deaminase (EC 3.5.4.26); 5-amino-6-(5-phosphoribosylamino)uracil reductase (EC 1.1.1.193). Genes: LPB303_11925 (A0A176TAL3)
  2,5-diamino-6-hydroxy-4-(5-phosphoribosylamino)-pyrimidine + H2O + H(+) = 5-amino-6-(5-phospho-D-ribosylamino)uracil + NH4(+) [RHEA:21868]
  5-amino-6-(5-phospho-D-ribitylamino)uracil + NADP(+) = 5-amino-6-(5-phospho-D-ribosylamino)uracil + NADPH + H(+) [RHEA:17845]

Sub-pathway: riboflavin from 2-hydroxy-3-oxobutyl phosphate and 5-amino-6-(D-ribitylamino)uracil
Step 1 of 2: 6,7-dimethyl-8-ribityllumazine synthase (EC 2.5.1.78). Genes: ribH (LPB303_09225, A0A176TB48)
  (2S)-2-hydroxy-3-oxobutyl phosphate + 5-amino-6-(D-ribitylamino)uracil = 6,7-dimethyl-8-(1-D-ribityl)lumazine + phosphate + 2 H2O + H(+) [RHEA:26152]
